Biotin biosynthesis in Alkalicaulis satelles

Class: Cofactor biosynthesis. Proteins placed by automatic annotation (unreviewed entries).

Sub-pathway: biotin from 7,8-diaminononanoate
Step 2 of 2: biotin synthase (EC 2.8.1.6). Genes: bioB (F1654_10370, A0A5M6ZBY9)
  (4R,5S)-dethiobiotin + (sulfur carrier)-SH + 2 reduced [2Fe-2S]-[ferredoxin] + 2 S-adenosyl-L-methionine = (sulfur carrier)-H + biotin + 2 5'-deoxyadenosine + 2 L-methionine + 2 oxidized [2Fe-2S]-[ferredoxin] [RHEA:22060]
